Serine biosynthesis in Candidatus Purcelliella pentastirinorum OLIH

Genome GCF_003391335.1 (Gammaproteobacteria); 1 of 4 orthologous groups present.

- GlyA, Glycine/serine hydroxymethyltransferase (COG0112; EC 2.1.2.1): C9I82_RS00550 (WP_115955922.1, 414 aa)
Not found in this genome: SerA (COG0111), SerC (COG1932), SerB (COG0560)
